Organism: Triticum aestivum
Source: MapMan bin assignment (PLAZA 5.0)

Genes assigned to this bin (5):
LOC123047103, LOC123054915, LOC123156518, LOC123170097, LOC606375

MapMan bin: Cell wall organisation > hemicellulose > xylan > biosynthesis > xylosyltransferase activities > xylosyltransferase (IRX14)
Identifier: 21.2.2.1.3.3
Parent bin: Cell wall organisation > hemicellulose > xylan > biosynthesis > xylosyltransferase activities
